Pathway: Nucleotide excision repair - Bacillus thuringiensis serovar konkukian 97-27
KEGG pathway btk03420
Organism: Bacillus thuringiensis serovar konkukian 97-27 (Prokaryotes > Bacteria > Bacilli > Bacillus)
Genes are placed on KEGG's reference pathway by orthology. The organism may not use every step.
Class: Genetic Information Processing > Replication and repair

[Genes]
- mfd (BT9727_0048): transcription-repair coupling factor [K03723; EC 5.6.2.4]
- uvrA (BT9727_4844): UvrABC system protein A (excinuclease ABC, subunit A) [K03701]
- uvrB (BT9727_4845): UvrABC system protein B (excinuclease ABC, subunit B) [K03702]
- uvrC (BT9727_4255): excinuclease ABC, subunit C [K03703]
- pcrA (BT9727_0275): ATP-dependent DNA helicase [K03657; EC 5.6.2.4]
- uvrD (BT9727_0961): ATP-dependent DNA helicase replicase [K03657; EC 5.6.2.4]
- pcrA (BT9727_1127): ATP-dependent DNA helicase [K03657; EC 5.6.2.4]
- uvrD (BT9727_2572): UvrD/Rep helicase family protein [K03657; EC 5.6.2.4]
- polA (BT9727_4317): DNA polymerase I [K02335; EC 2.7.7.7]
- ligA (BT9727_0276): DNA ligase(NAD+) (NAD-dependent DNA ligase) [K01972; EC 6.5.1.2]
